Glutamate degradation

Organism: Echinochloa crus-galli
Source: Plant Reactome R-ECG-1119458; GO: GABA shunt (GO:0006540)

Inferred computationally, by protein orthology, from the curated rice pathway; names of forms and residue numbers follow that pathway's proteins.

Parent pathway: Amino acid catabolism

Steps in order:

Step 1. Formation of GABA
Reaction: L-Glu => CO2 + GABA
Takes place in: cytosol
Enzyme or catalyst: Homologues of Glutamate decarboxylase, glutamate decarboxylase activity (EC 4.1.1.15)
Where:
  L-Glu = L-glutamate(1-)
  GABA = gamma-aminobutyric acid zwitterion
  Homologues of Glutamate decarboxylase = any of scaffold89.49, scaffold136.231, scaffold26.437
Followed by: step 2

Step 2. Formation of succinic semialdehyde
Reaction: GABA + PYR => L-Ala + SUCCSA
Takes place in: mitochondrial matrix
Enzyme or catalyst: GABA-T [mitochondrion], 4-aminobutyrate:pyruvate transaminase activity (EC 2.6.1.96)
Where:
  PYR = pyruvate
  L-Ala = L-alanine zwitterion
  SUCCSA = 4-oxobutanoate
  GABA-T = any of Homologues of GABA-T1, Homologues of GABA-T3
  Homologues of GABA-T1 = any of scaffold49.16, scaffold94.475, scaffold130.133
  Homologues of GABA-T3 = any of scaffold44.547, scaffold318.59, scaffold4.381
Followed by: step 3

Step 3. Formation of succinate
Reaction: H2O + NAD+ [mitochondrial matrix] + SUCCSA [mitochondrial matrix] => SUCCA [mitochondrial matrix] + NADH [mitochondrial matrix]
Enzyme or catalyst: Homologues of Succinate-semialdehyde dehydrogenase [mitochondrion], succinate-semialdehyde dehydrogenase (NAD+) activity (EC 1.2.1.24)
Where:
  SUCCA = succinate(2-)
  Homologues of Succinate-semialdehyde dehydrogenase = any of scaffold48.239, scaffold393.51

Members (11): scaffold130.133, scaffold136.231, scaffold26.437, scaffold318.59, scaffold393.51, scaffold4.381, scaffold44.547, scaffold48.239, scaffold49.16, scaffold89.49, scaffold94.475